One subsystem of Gut microbiome atlas model msp_0636, a genome-scale metabolic model of Alistipes [Bacteroidales] bacterium 55 9 (metagenomic species pangenome msp_0636): 4 reactions.
The model file names no subsystems; reactions are grouped by the subsystem or pathway that their identifiers have in BiGG, VMH, KEGG or MetaCyc, so a group may be only a fragment of its pathway.

1. L-Aspartate 1-carboxy-lyase, EC 4.1.1.11, 4.1.1.15
   L-Aspartate + H+ → CO2 + beta-Alanine  (cytosol)

2. (R)-Pantoate:beta-alanine ligase (AMP-forming), EC 6.3.2.1
   ATP + beta-Alanine + Pantoate → PPi + AMP + PAN  (cytosol)

3. beta-Aminopropion aldehyde:NAD+ oxidoreductase, EC 1.2.1.3
   H2O + NAD + 3-Aminopropanal → NADH + 2 H+ + beta-Alanine  (cytosol)

4. Propanoyl-CoA:(acceptor) 2,3-oxidoreductase, EC 1.3.99.3
   Acrylyl-CoA + FADH2 → FAD + Propionyl-CoA  (cytosol)

Subsystem: beta-Alanine metabolism